MapMan bin: Lipid metabolism > fatty acid biosynthesis > plastidial fatty acid synthase (ptFAS) system > elongation of exogenous fatty acid chains > medium-chain acyl-ACP synthetase
Species: Trifolium pratense
Database: MapMan bin assignment (PLAZA 5.0)
Identifier: 5.1.4.6.1
Parent bin: Lipid metabolism > fatty acid biosynthesis > plastidial fatty acid synthase (ptFAS) system > elongation of exogenous fatty acid chains

Genes assigned to this bin (3):
- TPR.G28941
- TPR.G28942
- TPR.G11871
